Mitochondrial complex I assembly model OXPHOS system
Canis familiaris pathway, WikiPathways WP4324
This pathway was inferred from Homo sapiens pathway WP4324.gpml (WP4324_r137673) with a 84.0% conversion rate.
Classified as: oxidative phosphorylation pathway; electron transport chain pathway

This pathway shows how all 45 different subunits are assembled into complex 1 (relevant for the electron transport chain, also known as OXPHOS system), which chaperones (visualized with a small circle and a "C') and which post-translational modifications (a dimethylation on NDUFS2 and hydroxylation on NDUFS7, both in the Q-module) are needed for this assembly.
Most of the steps involved in this intricate process have been described in separate literature references, which have been combined in a review by Alba Signes and Erika Fernandez-Vizarra. If possible (based on the size of the protein in KD and available protein structures in Uniprot), the color of the protein structure drawings have been matched to the annotated protein DataNodes.
Abbreviations: IM, inner membrane; IMS, intermembrane space.

Interactions (the order is not curated; it follows the arrows of the diagram):
1. (MT-ND5, NDUFB2, NDUFB3, NDUFB7, NDUFB8, NDUFB9, NDUFAB1) binds (MT-ND5, NDUFB2, NDUFB3, NDUFB7, NDUFB8, NDUFB9, NDUFAB1, DMAC1) (bound by DMAC1; PMID 27626371, 27720676)
2. (NDUFB5, NDUFB10, NDUFB11) binds (NDUFB5, NDUFB10, NDUFB11, NDUFB6) (bound by NDUFB6)
3. (NDUFB5, NDUFB10, NDUFB11, NDUFB6) binds (NDUFB5, NDUFB10, NDUFB11, NDUFB6, MT-ND4, NDUFB1 (LOC119872525), NDUFB4) (bound by (MT-ND4, NDUFB1 (LOC119872525), NDUFB4))
4. (COA1 {C}, MTND2, NDUFC1, NDUFC2, NDUFAF1, ECSIT, ACAD9) binds (COA1, MTND2, NDUFC1, NDUFC2, NDUFAF1, ECSIT, ACAD9, COA1 {C}) (bound by COA1; PMID 22982022)
5. (COA1, MTND2, NDUFC1, NDUFC2, NDUFAF1, ECSIT, ACAD9, COA1 {C}) binds (TMEM186 {C}, MT-ND6, MT-ND4L, COA1, MTND2, NDUFC1, NDUFC2, NDUFAF1, ECSIT, ACAD9, COA1 {C}, TMEM126B) (bound by TMEM126B, (MT-ND6, MT-ND4L); PMID 22982022)
6. (TMEM186 {C}, MT-ND6, MT-ND4L, COA1, MTND2, NDUFC1, NDUFC2, NDUFAF1, ECSIT, ACAD9, COA1 {C}, TMEM126B) binds (TMEM186 {C}, COA1 {C}, MT-ND6, MT-ND4L, COA1, MTND2, NDUFC1, NDUFC2, NDUFAF1, ECSIT, ACAD9, NDUFA1, NDUFA10, NDUFS5) (bound by (NDUFA1, NDUFA10, NDUFS5); PMID 27626371, 27720676)
7. (TMEM186 {C}, COA1 {C}, MT-ND6, MT-ND4L, COA1, MTND2, NDUFC1, NDUFC2, NDUFAF1, ECSIT, ACAD9, NDUFA1, NDUFA10, NDUFS5) binds (MT-ND6, MT-ND4L, COA1, MTND2, NDUFC1, NDUFC2, NDUFAF1, ECSIT, ACAD9, NDUFA1, NDUFA10, NDUFS5, FOXRED1, DMAC2, TMEM70, TMEM186 {C}, COA1 {C}) (bound by (NDUFB5, NDUFB10, NDUFB11, NDUFB6, MT-ND4, NDUFB1 (LOC119872525), NDUFB4) (itself bound by (FOXRED1, DMAC2, TMEM70)))
8. (MT-ND6, MT-ND4L, COA1, MTND2, NDUFC1, NDUFC2, NDUFAF1, ECSIT, ACAD9, NDUFA1, NDUFA10, NDUFS5, FOXRED1, DMAC2, TMEM70, TMEM186 {C}, COA1 {C}) binds (MT-ND6, MT-ND4L, COA1, MTND2, NDUFC1, NDUFC2, NDUFAF1, ECSIT, ACAD9, NDUFA1, NDUFA10, NDUFS5, FOXRED1, DMAC2, TMEM70, TMEM186 {C}, COA1 {C}, [4Fe-4A] clusters, NDUFS3, NDUFA5, NDUFS2, NDUFS8, NDUFS7, NDUFAF6, NDUFAF3 {C}, NDUFAF4 {C}, MT-ND1, TIMMDC1 {C}, NDUFA3, NDUFA8, NDUFA13) (bound by ([4Fe-4A] clusters, NDUFS3, NDUFA5, NDUFS2, NDUFS8, NDUFS7, NDUFAF6, NDUFAF3 {C}, NDUFAF4 {C}, MT-ND1, TIMMDC1 {C}, NDUFA3, NDUFA8, NDUFA13))
9. (MT-ND6, MT-ND4L, COA1, MTND2, NDUFC1, NDUFC2, NDUFAF1, ECSIT, ACAD9, NDUFA1, NDUFA10, NDUFS5, FOXRED1, DMAC2, TMEM70, TMEM186 {C}, COA1 {C}, [4Fe-4A] clusters, NDUFS3, NDUFA5, NDUFS2, NDUFS8, NDUFS7, NDUFAF6, NDUFAF3 {C}, NDUFAF4 {C}, MT-ND1, TIMMDC1 {C}, NDUFA3, NDUFA8, NDUFA13) binds (MT-ND5, NDUFB2, NDUFB3, NDUFB7, NDUFB8, NDUFB9, NDUFAB1, DMAC1, NDUFAF2, MT-ND6, MT-ND4L, COA1, MTND2, NDUFC1, NDUFC2, NDUFAF1, ECSIT, ACAD9, NDUFA1, NDUFA10, NDUFS5, FOXRED1, DMAC2, TMEM70, TMEM186 {C}, COA1 {C}, [4Fe-4A] clusters, NDUFS3, NDUFA5, NDUFS2, NDUFS8, NDUFS7, NDUFAF6, NDUFAF3 {C}, NDUFAF4 {C}, MT-ND1, TIMMDC1 {C}, NDUFA3, NDUFA8, NDUFA13) (bound by NDUFAF2, (MT-ND5, NDUFB2, NDUFB3, NDUFB7, NDUFB8, NDUFB9, NDUFAB1, DMAC1); This intermediate only lacking the N-module is stabilized by NDUFAF2/NDUFA12L/B17.2L; PMID 27626371, 17383918, 16200211)
10. (MT-ND5, NDUFB2, NDUFB3, NDUFB7, NDUFB8, NDUFB9, NDUFAB1, DMAC1, NDUFAF2, MT-ND6, MT-ND4L, COA1, MTND2, NDUFC1, NDUFC2, NDUFAF1, ECSIT, ACAD9, NDUFA1, NDUFA10, NDUFS5, FOXRED1, DMAC2, TMEM70, TMEM186 {C}, COA1 {C}, [4Fe-4A] clusters, NDUFS3, NDUFA5, NDUFS2, NDUFS8, NDUFS7, NDUFAF6, NDUFAF3 {C}, NDUFAF4 {C}, MT-ND1, TIMMDC1 {C}, NDUFA3, NDUFA8, NDUFA13) binds (MT-ND5, NDUFB2, NDUFB3, NDUFB7, NDUFB8, NDUFB9, NDUFAB1, DMAC1, NDUFAF2, MT-ND6, MT-ND4L, COA1, MTND2, NDUFC1, NDUFC2, NDUFAF1, ECSIT, ACAD9, NDUFA1, NDUFA10, NDUFS5, FOXRED1, DMAC2, TMEM70, [4Fe-4A] clusters, NDUFS3, NDUFA5, NDUFS2, NDUFS8, NDUFS7, NDUFAF6, MT-ND1, NDUFA3, NDUFA8, NDUFA13, NDUFA6, NDUFA7, NDUFA12, NDUFS4, NDUFS6, NDUFV3, NDUFV1, NDUFV2, NDUFS1, NDUFA2) (bound by (NDUFV1, NDUFV2, NDUFS1, NDUFA2) (itself bound by (NDUFA6, NDUFA7, NDUFA12, NDUFS4, NDUFS6, NDUFV3)); this step cleaves CHAPERONES (TMEM186 {C}, COA1 {C}, NDUFAF3 {C}, NDUFAF4 {C}, TIMMDC1 {C}))
11. NDUFS7 modifies NDUFS7 {COOH} (modified by NDUFAF5; PMID 27226634)
12. (NDUFS3, NDUFA5, NDUFS2 {M}) binds ([4Fe-4A] clusters, NDUFS3, NDUFA5, NDUFS2, NDUFS8, NDUFS7, NDUFAF6, NDUFAF3 {C}, NDUFAF4 {C}) (bound by NDUFAF6, (NDUFS8, NDUFS7 {COOH}), (NDUFAF3 {C}, NDUFAF4 {C}); cleaved by [4Fe-4A] clusters:NUBPL complex; PMID 27623250, 27626371, 20818383, 19752196, 27720676)
13. ([4Fe-4A] clusters, NDUFS3, NDUFA5, NDUFS2, NDUFS8, NDUFS7, NDUFAF6, NDUFAF3 {C}, NDUFAF4 {C}) binds ([4Fe-4A] clusters, NDUFS3, NDUFA5, NDUFS2, NDUFS8, NDUFS7, NDUFAF6, NDUFAF3 {C}, NDUFAF4 {C}, MT-ND1, TIMMDC1 {C}) (bound by TIMMDC1 {C}, MT-ND1)
14. ([4Fe-4A] clusters, NDUFS3, NDUFA5, NDUFS2, NDUFS8, NDUFS7, NDUFAF6, NDUFAF3 {C}, NDUFAF4 {C}, MT-ND1, TIMMDC1 {C}) binds ([4Fe-4A] clusters, NDUFS3, NDUFA5, NDUFS2, NDUFS8, NDUFS7, NDUFAF6, NDUFAF3 {C}, NDUFAF4 {C}, MT-ND1, TIMMDC1 {C}, NDUFA3, NDUFA8, NDUFA13) (bound by (NDUFA3, NDUFA8, NDUFA13); PMID 27720676)
15. NDUFS2 modifies NDUFS2 {M} (modified by NDUFAF7; Essentail modification for cI assembly; PMID 24838397, 24089531)
16. necessary to maintain normal MT-ND1 synthesis leads to (NDUFAF3 {C}, NDUFAF4 {C})
17. necessary to maintain normal MT-ND1 synthesis leads to NDUFAF6
18. NUBPL binds [4Fe-4A] clusters:NUBPL complex
19. [4Fe-4A] clusters:NUBPL complex cleaves [4Fe-4A] clusters (PMID 20818383, 19752196)
20. [4Fe-4A] clusters binds [4Fe-4A] clusters:NUBPL complex
21. (NDUFV1, NDUFV2) binds (NDUFV1, NDUFV2, NDUFS1, NDUFA2) (bound by (NDUFS1, NDUFA2, [4Fe-4A] clusters); PMID 27720676)
22. COMPLEX 1 leads to [Electron transport chain]

Also drawn, without a connecting line: TMEM186; COA1

Genes and proteins (54): NDUFB2, NDUFB3, NDUFB7, NDUFB8, NDUFB9, NDUFAB1, DMAC1, NDUFAF2, NDUFS3, NDUFB5, TIMMDC1, NDUFAF3, FOXRED1, NDUFV1, NDUFA5, MT-ND1, NDUFA1, COA1, TMEM126B, NDUFS1, TMEM186, NDUFA6, NDUFA3, NDUFV2, NDUFA2, NDUFA7, NDUFA12, NDUFS4, NDUFS6, NDUFV3, NDUFB10, NDUFB11, NDUFB6, LOC119872525, NDUFB4, DMAC2, TMEM70, NDUFC1, NDUFC2, NDUFAF1, ECSIT, ACAD9, NDUFA10, NDUFS5, NDUFAF6, NUBPL, NDUFS2, NDUFAF7, NDUFS8, NDUFAF5, NDUFS7, NDUFAF4, NDUFA8, NDUFA13

Metabolites: [4Fe-4A] clusters (CHEBI:64607)

Linked pathways: Electron transport chain
Diagram labels: Complex I assembly: EC 1.6.5.3; ND5-module; ND4-module; ND2-module; Mitochondrial Complex I Assembly (MCIA) complex; Q/ND1-module; Q-module; Matrix; N-module; Additional subunits for final complex formation; Timeline of incorporation
Notes on components:
- DMAC1: DMAC1/TMEM261 is implicated in the stabilization and/or assembly of the ND5-module
- NDUFAF2: Stabilising intermediated only lacking the N-module
- NDUFS3: 30.2 KDa (protein atlas)
- TIMMDC1 {C}: remains bound to the Q/ND1 subassembly until the last maturation steps.
- TMEM126B: Not in Figure at first step, but written down in text!
- NDUFB4: Not believed to be involved in catalysis
- TMEM70: aka cV assembly factor
- NDUFAF6: seems to participate in the assembly of the Q-module
- NDUFAF6: necessary to maintain normal MT-ND1 synthesis
- NDUFAF7: 49.2 kD (proteinatlas)
- NDUFS8: The encoded protein(TYKY) contains two [4Fe-4S] ferredoxin consensus patterns [PMID: 9837812]
- NDUFAF3 {C}: Remain bound to this module until the final assembly steps
- NDUFAF4 {C}: Remain bound to this module until the final assembly steps
Literature for components:
- DMAC1: PMID 27626371
- NDUFAF2: PMID 16200211, 17383918, 27626371
- TIMMDC1 {C}: PMID 24191001, 24344204
- FOXRED1: PMID 20818383, 20858599, 25678554, 27215383
- COA1 {C}: PMID 27720676, 22356826, 23260140
- TMEM186 {C}: PMID 27720676
- DMAC2: PMID 27626371, 24191001
- TMEM70: PMID 24564666, 25678554, 27720676
- NDUFAF1: PMID 16218961, 17557076
- ECSIT: PMID 17344420
- ACAD9: PMID 20816094, 21057504
- COA1 {C}: PMID 23260140, 22356826
- COA1 {C}: PMID 22356826, 23260140
- NDUFAF6: PMID 18614015
- NDUFS8: PMID 9837812
- NDUFAF4 {C}: PMID 18179882
- COA1: PMID 27720676, 22356826, 23260140
- TMEM186: PMID 27720676
- COA1: PMID 23260140, 22356826
- COA1: PMID 22356826, 23260140
References:
- Loeffen J et al. (1998) The first nuclear-encoded complex I mutation in a patient with Leigh syndrome. Am J Hum Genet. PMID 9837812
- Vogel RO et al. (2007) Cytosolic signaling protein Ecsit also localizes to mitochondria where it interacts with chaperone NDUFAF1 and functions in complex I assembly. Genes Dev. PMID 17344420
- Calvo SE et al. (2010) High-throughput, pooled sequencing identifies mutations in NUBPL and FOXRED1 in human complex I deficiency. Nat Genet. PMID 20818383
- Fassone E et al. (2010) FOXRED1, encoding an FAD-dependent oxidoreductase complex-I-specific molecular chaperone, is mutated in infantile-onset mitochondrial encephalopathy. Hum Mol Genet. PMID 20858599
- Dunning CJ et al. (2007) Human CIA30 is involved in the early assembly of mitochondrial complex I and mutations in its gene cause disease. EMBO J. PMID 17557076
- Bianciardi L et al. (2016) Exome sequencing coupled with mRNA analysis identifies NDUFAF6 as a Leigh gene. Mol Genet Metab. PMID 27623250
- Saada A et al. (2008) C6ORF66 is an assembly factor of mitochondrial complex I. Am J Hum Genet. PMID 18179882
- Formosa LE et al. (2015) Characterization of mitochondrial FOXRED1 in the assembly of respiratory chain complex I. Hum Mol Genet. PMID 25678554
- Zurita Rendón O et al. . PMID 24838397
- Haack TB et al. (2010) Exome sequencing identifies ACAD9 mutations as a cause of complex I deficiency. Nat Genet. PMID 21057504
- Zurita Rendón O et al. (2016) A Mutation in the Flavin Adenine Dinucleotide-Dependent Oxidoreductase FOXRED1 Results in Cell-Type-Specific Assembly Defects in Oxidative Phosphorylation Complexes I and II. Mol Cell Biol. PMID 27215383
- Vogel RO et al. (2007) Investigation of the complex I assembly chaperones B17.2L and NDUFAF1 in a cohort of CI deficient patients. Mol Genet Metab. PMID 17383918
- Hejzlarová K et al. (2014) Nuclear genetic defects of mitochondrial ATP synthase. Physiol Res. PMID 24564666
- Heide H et al. (2012) Complexome profiling identifies TMEM126B as a component of the mitochondrial complex I assembly complex. Cell Metab. PMID 22982022
- Nouws J et al. (2010) Acyl-CoA dehydrogenase 9 is required for the biogenesis of oxidative phosphorylation complex I. Cell Metab. PMID 20816094
- Andrews B et al. (2013) Assembly factors for the membrane arm of human complex I. Proc Natl Acad Sci U S A. PMID 24191001
- Rhein VF et al. (2013) NDUFAF7 methylates arginine 85 in the NDUFS2 subunit of human complex I. J Biol Chem. PMID 24089531
- Ogilvie I et al. (2005) A molecular chaperone for mitochondrial complex I assembly is mutated in a progressive encephalopathy. J Clin Invest. PMID 16200211
- Guerrero-Castillo S et al. (2017) The Assembly Pathway of Mitochondrial Respiratory Chain Complex I. Cell Metab. PMID 27720676
- Vogel RO et al. (2005) Human mitochondrial complex I assembly is mediated by NDUFAF1. FEBS J. PMID 16218961
- Sheftel AD et al. (2009) Human ind1, an iron-sulfur cluster assembly factor for respiratory complex I. Mol Cell Biol. PMID 19752196
- Signes A et al. (2018) Assembly of mammalian oxidative phosphorylation complexes I-V and supercomplexes. Essays Biochem. PMID 30030361
- Guarani V et al. (2014) TIMMDC1/C3orf1 functions as a membrane-embedded mitochondrial complex I assembly factor through association with the MCIA complex. Mol Cell Biol. PMID 24344204
- Szklarczyk R et al. (2012) Iterative orthology prediction uncovers new mitochondrial proteins and identifies C12orf62 as the human ortholog of COX14, a protein involved in the assembly of cytochrome c oxidase. Genome Biol. PMID 22356826
- Mick DU et al. (2012) MITRAC links mitochondrial protein translocation to respiratory-chain assembly and translational regulation. Cell. PMID 23260140
- Saada A et al. (2009) Mutations in NDUFAF3 (C3ORF60), encoding an NDUFAF4 (C6ORF66)-interacting complex I assembly protein, cause fatal neonatal mitochondrial disease. Am J Hum Genet. PMID 19463981
- Stroud DA et al. (2016) Accessory subunits are integral for assembly and function of human mitochondrial complex I. Nature. PMID 27626371
- Pagliarini DJ et al. (2008) A mitochondrial protein compendium elucidates complex I disease biology. Cell. PMID 18614015
- Rhein VF et al. (2016) NDUFAF5 Hydroxylates NDUFS7 at an Early Stage in the Assembly of Human Complex I. J Biol Chem. PMID 27226634